O-Antigen nucleotide sugar biosynthesis - Paraclostridium sordellii
KEGG pathway psor00541
Organism: Paraclostridium sordellii (Prokaryotes > Bacteria > Clostridia > Paraclostridium)
The steps and any description are KEGG's general ones. This genome's genes are matched to them by orthology.
Only part of this genome's gene assignments is listed here.
Class: Metabolism > Glycan biosynthesis and metabolism

## UDP-GalNAcA biosynthesis, UDP-GlcNAc => UDP-GalNAcA (module M01036, complete in this genome)
Step 1: UDP-N-acetyl-alpha-D-glucosamine => UDP-N-acetyl-2-amino-2-deoxy-D-glucuronate. UDP-N-acetyl-alpha-D-glucosamine + 2 NAD+ + H2O <=> UDP-N-acetyl-2-amino-2-deoxy-D-glucuronate + 2 NADH + 2 H+ (R00421, EC 1.1.1.136). Catalysed by UDP-N-acetyl-D-glucosamine/UDP-N-acetyl-D-galactosamine dehydrogenase: RSJ16_14020.
Step 2: UDP-N-acetyl-2-amino-2-deoxy-D-glucuronate <=> UDP-N-acetyl-D-galactosaminuronic acid (R08706, EC 5.1.3.45). Catalysed by UDP-N-acetylglucosamine/UDP-N-acetyl-alpha-D-glucosaminouronate 4-epimerase: RSJ16_14015.
Step 3: From the substrate of step 1: UDP-N-acetyl-alpha-D-glucosamine <=> UDP-N-acetyl-D-galactosamine (R00418, EC 5.1.3.7). Catalysed by UDP-N-acetylglucosamine/UDP-N-acetyl-alpha-D-glucosaminouronate 4-epimerase: RSJ16_14015.
Step 4: UDP-N-acetyl-D-galactosamine => UDP-N-acetyl-D-galactosaminuronic acid. UDP-N-acetyl-D-galactosamine + 2 NAD+ + H2O <=> UDP-N-acetyl-D-galactosaminuronic acid + 2 NADH + 2 H+ (R06894, EC 1.1.1.-). Catalysed by UDP-N-acetyl-D-glucosamine/UDP-N-acetyl-D-galactosamine dehydrogenase: RSJ16_14020.

## UDP-ManNAcA biosynthesis, UDP-GlcNAc => UDP-ManNAcA (module M01014, complete in this genome)
Step 1: UDP-N-acetyl-alpha-D-glucosamine <=> UDP-N-acetyl-D-mannosamine (R00420, EC 5.1.3.14). Catalysed by UDP-N-acetylglucosamine 2-epimerase (non-hydrolysing): RSJ16_15255.
Step 2: UDP-N-acetyl-D-mannosamine => UDP-N-acetyl-D-mannosaminouronate. UDP-N-acetyl-D-mannosamine + 2 NAD+ + H2O <=> UDP-N-acetyl-D-mannosaminouronate + 2 NADH + 2 H+ (R03317, EC 1.1.1.336). Catalysed by UDP-N-acetyl-D-mannosaminuronic acid dehydrogenase: RSJ16_11035, RSJ16_13895.

## CMP-Neu5Ac biosynthesis, bacteria, UDP-GlcNAc => CMP-Neu5Ac (module M00922, partly present)
Step 1: UDP-N-acetyl-alpha-D-glucosamine => N-Acetyl-D-mannosamine. UDP-N-acetyl-alpha-D-glucosamine + H2O <=> N-Acetyl-D-mannosamine + UDP (R00414, EC 3.2.1.183). Catalysed by UDP-N-acetylglucosamine 2-epimerase (hydrolysing): RSJ16_13960.
Step 2: N-Acetyl-D-mannosamine => N-Acetylneuraminate. N-Acetylneuraminate + Orthophosphate <=> N-Acetyl-D-mannosamine + Phosphoenolpyruvate + H2O (R01804, EC 2.5.1.56). Catalysed by N-acetylneuraminate synthase: RSJ16_13965.
Step 3: N-Acetylneuraminate <=> CMP-N-acetylneuraminate. Reaction R01117.

## Further reactions
  N-Acetyl-D-mannosamine 6-phosphate <=> N-Acetylneuraminate 9-phosphate. N-Acetylneuraminate 9-phosphate + Orthophosphate <=> N-Acetyl-D-mannosamine 6-phosphate + Phosphoenolpyruvate + H2O (R04435, EC 2.5.1.56). Catalysed by N-acetylneuraminate synthase: RSJ16_13965.
  N,N'-Diacetyllegionaminate => CMP-N,N'-diacetyllegionaminate. CTP + N,N'-Diacetyllegionaminate <=> CMP-N,N'-diacetyllegionaminate + Diphosphate (R10182, EC 2.7.7.82). Catalysed by CMP-N,N'-diacetyllegionaminic acid synthase: RSJ16_13970.
  N-Acetylneuraminate => N-Acetyl-D-mannosamine. N-Acetylneuraminate <=> N-Acetyl-D-mannosamine + Pyruvate (R01811, EC 4.1.3.3). Catalysed by N-acetylneuraminate lyase: RSJ16_02335.
  D-Glucose 1-phosphate <=> UDP-glucose. UTP + D-Glucose 1-phosphate <=> Diphosphate + UDP-glucose (R00289, EC 2.7.7.9). Catalysed by UTP--glucose-1-phosphate uridylyltransferase: RSJ16_13635, RSJ16_15330.
  N-Acetyl-alpha-D-glucosamine 1-phosphate => UDP-N-acetyl-alpha-D-glucosamine. UTP + N-Acetyl-alpha-D-glucosamine 1-phosphate <=> Diphosphate + UDP-N-acetyl-alpha-D-glucosamine (R00416, EC 2.7.7.23). Catalysed by bifunctional UDP-N-acetylglucosamine pyrophosphorylase / glucosamine-1-phosphate N-acetyltransferase: RSJ16_01225.

## Modules complete in this genome
  UDP-GalNAcA biosynthesis, UDP-GlcNAc => UDP-GalNAcA (M01036)
  UDP-ManNAcA biosynthesis, UDP-GlcNAc => UDP-ManNAcA (M01014)
